Thiamine diphosphate biosynthesis in Actinosynnema mirum DSM 43827

Class: Cofactor biosynthesis. Proteins placed by automatic annotation (unreviewed entries).

Sub-pathway: 4-amino-2-methyl-5-diphosphomethylpyrimidine from 5-amino-1-(5-phospho-D-ribosyl)imidazole
Step 2 of 3: hydroxymethylpyrimidine kinase (EC 2.7.1.49); phosphooxymethylpyrimidine kinase (EC 2.7.4.7). Genes: Amir_0424 (C6WHU0)
  4-amino-5-hydroxymethyl-2-methylpyrimidine + ATP = 4-amino-2-methyl-5-(phosphooxymethyl)pyrimidine + ADP + H(+) [RHEA:23096]
  4-amino-2-methyl-5-(phosphooxymethyl)pyrimidine + ATP = 4-amino-2-methyl-5-(diphosphooxymethyl)pyrimidine + ADP [RHEA:19893]

Sub-pathway: thiamine phosphate from 4-amino-2-methyl-5-diphosphomethylpyrimidine and 4-methyl-5-(2-phosphoethyl)-thiazole
Step 1 of 1: thiamine phosphate synthase (EC 2.5.1.3). Genes: thiE (Amir_0407, C6WGQ8)
  4-methyl-5-(2-phosphooxyethyl)-thiazole + 4-amino-2-methyl-5-(diphosphooxymethyl)pyrimidine + H(+) = thiamine phosphate + diphosphate [RHEA:22328]
  2-(2-carboxy-4-methylthiazol-5-yl)ethyl phosphate + 4-amino-2-methyl-5-(diphosphooxymethyl)pyrimidine + 2 H(+) = thiamine phosphate + CO2 + diphosphate [RHEA:47848]
  2-[(2R,5Z)-2-carboxy-4-methylthiazol-5(2H)-ylidene]ethyl phosphate + 4-amino-2-methyl-5-(diphosphooxymethyl)pyrimidine + 2 H(+) = thiamine phosphate + CO2 + diphosphate [RHEA:47844]

Sub-pathway: thiamine diphosphate from thiamine phosphate
Step 1 of 1: thiamine-phosphate kinase (EC 2.7.4.16). Genes: thiL (Amir_5985, C6WG28)
  thiamine phosphate + ATP = thiamine diphosphate + ADP [RHEA:15913]

Not placed at a step:
Member: glycine oxidase (EC 1.4.3.19). Genes: Amir_0408 (C6WGQ9)
  glycine + O2 + H2O = glyoxylate + H2O2 + NH4(+) [RHEA:11532]
Member: phosphomethylpyrimidine synthase (EC 4.1.99.17). Genes: thiC (Amir_0425, C6WHU1)
  5-amino-1-(5-phospho-beta-D-ribosyl)imidazole + S-adenosyl-L-methionine = 4-amino-2-methyl-5-(phosphooxymethyl)pyrimidine + CO + 5'-deoxyadenosine + formate + L-methionine + 3 H(+) [RHEA:24840]
Member: thiazole synthase (EC 2.8.1.10). Genes: thiG (Amir_0410, C6WGR1), Amir_4918 (C6WQQ4)
  [ThiS sulfur-carrier protein]-C-terminal-Gly-aminoethanethioate + 2-iminoacetate + 1-deoxy-D-xylulose 5-phosphate = [ThiS sulfur-carrier protein]-C-terminal Gly-Gly + 2-[(2R,5Z)-2-carboxy-4-methylthiazol-5(2H)-ylidene]ethyl phosphate + 2 H2O + H(+) [RHEA:26297]
